Pathway: Pantothenate and CoA biosynthesis - Paraburkholderia caffeinilytica
KEGG pathway pcaf00770
Organism: Paraburkholderia caffeinilytica (Prokaryotes > Bacteria > Betaproteobacteria > Paraburkholderia)
The steps and any description are KEGG's general ones. This genome's genes are matched to them by orthology.
Class: Metabolism > Metabolism of cofactors and vitamins

Pantothenate biosynthesis, valine/L-aspartate => pantothenate (module M00119, complete in this genome)
Step 1: L-Valine <=> 3-Methyl-2-oxobutanoic acid. L-Valine + 2-Oxoglutarate <=> 3-Methyl-2-oxobutanoic acid + L-Glutamate (R01214, EC 2.6.1.42). Catalysed by branched-chain amino acid aminotransferase: DSC91_004695.
Step 2: 3-Methyl-2-oxobutanoic acid => 2-Dehydropantoate. 5,10-Methylenetetrahydrofolate + 3-Methyl-2-oxobutanoic acid + H2O <=> Tetrahydrofolate + 2-Dehydropantoate (R01226, EC 2.1.2.11). Catalysed by 3-methyl-2-oxobutanoate hydroxymethyltransferase: DSC91_005914.
Step 3: 2-Dehydropantoate <=> (R)-Pantoate. (R)-Pantoate + NADP+ <=> 2-Dehydropantoate + NADPH + H+ (R02472, EC 1.1.1.169). Catalysed by 2-dehydropantoate 2-reductase: DSC91_001291, DSC91_002048, DSC91_003568, DSC91_007516.
Step 4: New starting compound: L-Aspartate => beta-Alanine. L-Aspartate <=> beta-Alanine + CO2 (R00489, EC 4.1.1.11). Catalysed by aspartate 1-decarboxylase: DSC91_006153.
Step 5: (R)-Pantoate + beta-Alanine => Pantothenate. ATP + (R)-Pantoate + beta-Alanine <=> AMP + Diphosphate + Pantothenate (R02473, EC 6.3.2.1). Catalysed by pantoate--beta-alanine ligase: DSC91_006154.

Pyrimidine degradation, uracil => beta-alanine, thymine => 3-aminoisobutanoate (module M00046, complete in this genome)
Step 1: Uracil <=> 5,6-Dihydrouracil. 5,6-Dihydrouracil + NAD+ <=> Uracil + NADH + H+ (R00977, EC 1.3.1.1). Catalysed by dihydropyrimidine dehydrogenase (NAD+) subunit PreT: DSC91_004068; dihydropyrimidine dehydrogenase (NAD+) subunit PreA: DSC91_004067.
Step 2: 5,6-Dihydrouracil => 3-Ureidopropionate. 5,6-Dihydrouracil + H2O <=> 3-Ureidopropionate (R02269, EC 3.5.2.2). Catalysed by dihydropyrimidinase: DSC91_002520, DSC91_002671, DSC91_004065.
Step 3: 3-Ureidopropionate => beta-Alanine. 3-Ureidopropionate + H2O <=> beta-Alanine + CO2 + Ammonia (R00905, EC 3.5.1.6). Catalysed by beta-ureidopropionase / N-carbamoyl-L-amino-acid hydrolase: DSC91_004069, DSC91_007365.
Step 4: New starting compound: Thymine => (R)-5,6-Dihydrothymine. (R)-5,6-Dihydrothymine + NAD+ <=> Thymine + NADH + H+ (R11026, EC 1.3.1.1). Catalysed by dihydropyrimidine dehydrogenase (NAD+) subunit PreT: DSC91_004068; dihydropyrimidine dehydrogenase (NAD+) subunit PreA: DSC91_004067.
Step 5: (R)-5,6-Dihydrothymine => (R)-3-Ureidoisobutyrate. (R)-5,6-Dihydrothymine + H2O <=> (R)-3-Ureidoisobutyrate (R03055, EC 3.5.2.2). Catalysed by dihydropyrimidinase: DSC91_002520, DSC91_002671, DSC91_004065.
Step 6: (R)-3-Ureidoisobutyrate => (R)-3-Amino-2-methylpropanoate. (R)-3-Ureidoisobutyrate + H2O <=> (R)-3-Amino-2-methylpropanoate + CO2 + Ammonia (R04666, EC 3.5.1.6). Catalysed by beta-ureidopropionase / N-carbamoyl-L-amino-acid hydrolase: DSC91_004069, DSC91_007365.

Coenzyme A biosynthesis, pantothenate => CoA (module M00120, partly present)
Step 1: Pantothenate => D-4'-Phosphopantothenate. ATP + Pantothenate <=> ADP + D-4'-Phosphopantothenate (R03018, EC 2.7.1.33). Catalysed by type III pantothenate kinase: DSC91_005653.
Step 2: D-4'-Phosphopantothenate => (R)-4'-Phosphopantothenoyl-L-cysteine. Reaction R04230 or R04231. No gene is listed for this step.
Step 3: (R)-4'-Phosphopantothenoyl-L-cysteine => Pantetheine 4'-phosphate. Reaction R03269. No gene is listed for this step.
Step 4: Pantetheine 4'-phosphate <=> Dephospho-CoA. ATP + Pantetheine 4'-phosphate <=> Diphosphate + Dephospho-CoA (R03035, EC 2.7.7.3). Catalysed by pantetheine-phosphate adenylyltransferase: DSC91_005748.
Step 5: Dephospho-CoA => CoA. ATP + Dephospho-CoA <=> ADP + CoA (R00130, EC 2.7.1.24). Catalysed by dephospho-CoA kinase: DSC91_004874.

Further reactions
  3-Aminopropanal => beta-Alanine. 3-Aminopropanal + NAD+ + H2O <=> beta-Alanine + NADH + H+ (R00904, EC 1.2.1.3). Catalysed by aldehyde dehydrogenase (NAD+): DSC91_000274, DSC91_001042, DSC91_002261, DSC91_003327.
  CoA + Apo-[acyl-carrier protein] => Acyl-carrier protein + Adenosine 3',5'-bisphosphate. CoA + Apo-[acyl-carrier protein] <=> Adenosine 3',5'-bisphosphate + Acyl-carrier protein (R01625, EC 2.7.8.7, 2.7.8.-). Catalysed by holo-[acyl-carrier protein] synthase: DSC91_004287; 4'-phosphopantetheinyl transferase: DSC91_000330.
  Pyruvate => (S)-2-Acetolactate. (S)-2-Acetolactate + CO2 <=> 2 Pyruvate (R00226, EC 2.2.1.6). Catalysed by acetolactate synthase I/II/III large subunit: DSC91_003068, DSC91_003739, DSC91_005280, DSC91_006317, DSC91_006392; acetolactate synthase I/III small subunit: DSC91_006394.
  (S)-2-Acetolactate => (R)-2,3-Dihydroxy-3-methylbutanoate. (R)-2,3-Dihydroxy-3-methylbutanoate + NADP+ <=> (S)-2-Acetolactate + NADPH + H+ (R04439, EC 1.1.1.86). Catalysed by ketol-acid reductoisomerase: DSC91_006396.
  (R)-2,3-Dihydroxy-3-methylbutanoate => 3-Methyl-2-oxobutanoic acid. (R)-2,3-Dihydroxy-3-methylbutanoate <=> 3-Methyl-2-oxobutanoic acid + H2O (R04441, EC 4.2.1.9). Catalysed by dihydroxy-acid dehydratase: DSC91_004497, DSC91_006132.
  Pantetheine => Pantetheine 4'-phosphate. ATP + Pantetheine <=> ADP + Pantetheine 4'-phosphate (R02971, EC 2.7.1.33). Catalysed by type III pantothenate kinase: DSC91_005653.
  N-((R)-Pantothenoyl)-L-cysteine => (R)-4'-Phosphopantothenoyl-L-cysteine. ATP + N-((R)-Pantothenoyl)-L-cysteine <=> ADP + (R)-4'-Phosphopantothenoyl-L-cysteine (R04391, EC 2.7.1.33). Catalysed by type III pantothenate kinase: DSC91_005653.

Modules complete in this genome
  Valine/isoleucine biosynthesis, pyruvate => valine / 2-oxobutanoate => isoleucine (M00019)
  Pyrimidine degradation, uracil => beta-alanine, thymine => 3-aminoisobutanoate (M00046)
  Pantothenate biosynthesis, valine/L-aspartate => pantothenate (M00119)
